A6JV08
Organism: Rattus norvegicus (translated from human by orthology)
Identifier: A6JV08

Regulation collected from pathway and interaction resources:
- Binding partners, no direction known: A0A8I5ZYM4 [HINT, SPIKE; PMID 15175163, 26496610, 29568061, 33961781, 17145710]; A0A8I6A2X2 [HINT, SPIKE; PMID 15175163, 35271311, 17145710]; A0A8I6ALZ8 [HINT, SPIKE; PMID 12584197, 14576168, 15175163, 24882805, 33961781, 35271311, 17145710]; A6HDR5 [HINT, IntAct, SPIKE; PMID 14576168, 15175163, 24882805, 33707221, 33902107, 33958484, 33961781, 35271311, 36201575, 17145710]; A6HGE1 [HINT, SPIKE; PMID 14576168, 15175163, 24882805, 33961781, 35271311, 17145710]; A6IMG4 [HPRD, SPIKE; PMID 16169070, 17145710]; A6J9I8 [HINT, SPIKE; PMID 14576168, 14638676, 15175163, 24882805, 33961781, 35271311, 17145710]; A6JCV0 [HINT, SPIKE; PMID 15175163, 35271311, 17145710]; A6JNB4 [HINT, SPIKE; PMID 12149480, 12584197, 14576168, 14638676, 15175163, 17404243, 24882805, 33961781, 35271311, 17145710]; A6JSK4 [HINT, SPIKE; PMID 15175163, 24882805, 33961781, 17145710]; A6KIJ0 [HINT, SPIKE; PMID 15175163, 33961781, 17145710]; Ccnc [HINT, SPIKE; PMID 15175163, 17404243, 33961781, 35271311, 17145710]; Med1 [HINT, SPIKE; PMID 14576168, 14638676, 15175163, 24882805, 33961781, 35271311, 17145710]; Med11 [HINT, SPIKE; PMID 12584197, 14576168, 14638676, 15175163, 24882805, 33961781, 35271311, 17145710]; Med12 [HINT, SPIKE; PMID 14576168, 15175163, 17404243, 26496610, 33961781, 35271311, 17145710]; Med13 [HINT, SPIKE; PMID 14576168, 15175163, 33961781, 35271311, 17145710]; Med14 [HINT, SPIKE; PMID 14576168, 15175163, 24882805, 33707221, 33902107, 33958484, 33961781, 35271311, 36201575, 17145710]; Med16 [HINT, SPIKE; PMID 14576168, 15175163, 24882805, 33961781, 35271311, 17145710]; Med18 [HINT, SPIKE; PMID 12584197, 14576168, 14638676, 15175163, 24882805, 33961781, 35271311, 17145710]; Med20 [HINT, SPIKE; PMID 14576168, 15175163, 17404243, 24882805, 25281560, 33961781, 35271311, 17145710]; Med21 [HINT, SPIKE; PMID 14576168, 15175163, 24882805, 33707221, 33902107, 33958484, 33961781, 35271311, 36201575, 17145710]; Med22 [HINT, SPIKE; PMID 12584197, 14576168, 14638676, 15175163, 24882805, 33961781, 35271311, 17145710]; Med23 [HINT, SPIKE; PMID 15175163, 24882805, 33961781, 35271311, 17145710]; Med24 [HINT, SPIKE; PMID 14576168, 15175163, 17404243, 24882805, 33961781, 35271311, 17145710]; Med25 [HINT, SPIKE; PMID 14576168, 15175163, 24882805, 33961781, 35271311, 17145710]; Med26 [HINT, SPIKE; PMID 14576168, 15175163, 17404243, 21729782, 24882805, 33958484, 33961781, 35271311, 36201575, 17145710]; Med27 [HINT, SPIKE; PMID 14576168, 15175163, 24882805, 33961781, 35271311, 17145710]; Med30 [HINT, SPIKE; PMID 14576168, 15175163, 24882805, 33961781, 35271311, 17145710]; Med4 [HINT, SPIKE; PMID 14576168, 14638676, 15175163, 24882805, 25281560, 33961781, 35271311, 17145710]; Med8 [HINT, SPIKE; PMID 12149480, 12584197, 14576168, 14638676, 15175163, 24882805, 33961781, 35271311, 17145710]
- Binding partners, no direction known: Med9 [HINT, SPIKE; PMID 14638676, 15175163, 24882805, 33961781, 35271311, 17145710]; Mob4 [HPRD, SPIKE; PMID 16169070, 17145710]; Pebp1 [HPRD, SPIKE; PMID 16169070, 17145710]; Polr2c [HINT, SPIKE; PMID 15175163, 35271311, 17145710]; Polr2e [HINT, SPIKE; PMID 15175163, 35271311, 17145710]